Organism: Prevotella denticola CRIS 18C-A. Proteins placed by automatic annotation (unreviewed entries).

Sub-pathway: formate from pyruvate
Step 1 of 1: formate C-acetyltransferase (EC 2.3.1.54). Genes: pflB (HMPREF9303_1815, F0H6J7)
  formate + acetyl-CoA = pyruvate + CoA [RHEA:11844]

Pathway: pyruvate fermentation (fermentation) in Prevotella denticola CRIS 18C-A.
